Organism: Flammeovirga pacifica. Proteins placed by automatic annotation (unreviewed entries).

Sub-pathway: L-cysteine from L-serine
Step 2 of 2: cysteine synthase (EC 2.5.1.47). Genes: NH26_05050 (A0A1S1YXM8)
  O-acetyl-L-serine + hydrogen sulfide = L-cysteine + acetate [RHEA:14829]

Pathway: L-cysteine biosynthesis (amino-acid biosynthesis) in Flammeovirga pacifica.
